# Thiamine metabolism - Pirellula staleyi
KEGG pathway psl00730
Organism: Pirellula staleyi (Prokaryotes > Bacteria > Planctomycetota > Pirellula)
The steps and any description are KEGG's general ones. This genome's genes are matched to them by orthology.
Class: Metabolism > Metabolism of cofactors and vitamins

## Thiamine biosynthesis, prokaryotes, AIR (+ DXP/glycine) => TMP/TPP (module M00895, partly present)
1) Sulfur-carrier protein => Adenylyl-[sulfur-carrier protein]. Reaction R07459. No gene is listed for this step.
2) Adenylyl-[sulfur-carrier protein] => Thiocarboxy-[sulfur-carrier protein]. Reaction R07461. No gene is listed for this step.
3) New starting compound: Glycine => Iminoglycine. Glycine + Oxygen <=> Iminoglycine + Hydrogen peroxide (R07463, EC 1.4.3.19). Catalysed by glycine oxidase: Psta_4394.
4) 1-Deoxy-D-xylulose 5-phosphate + Iminoglycine + Thiocarboxy-[sulfur-carrier protein] => 2-[(2R,5Z)-2-Carboxy-4-methylthiazol-5(2H)-ylidene]ethyl phosphate. 1-Deoxy-D-xylulose 5-phosphate + Iminoglycine + Thiocarboxy-[sulfur-carrier protein] <=> 2-[(2R,5Z)-2-Carboxy-4-methylthiazol-5(2H)-ylidene]ethyl phosphate + Sulfur-carrier protein + 2 H2O (R10247, EC 2.8.1.10). Catalysed by thiazole synthase: Psta_1710.
5) 2-[(2R,5Z)-2-Carboxy-4-methylthiazol-5(2H)-ylidene]ethyl phosphate => 2-(2-Carboxy-4-methylthiazol-5-yl)ethyl phosphate. Reaction R09977. No gene is listed for this step.
6) New starting compound: Aminoimidazole ribotide => 4-Amino-2-methyl-5-(phosphooxymethyl)pyrimidine. Aminoimidazole ribotide + S-Adenosyl-L-methionine <=> 4-Amino-2-methyl-5-(phosphooxymethyl)pyrimidine + 5'-Deoxyadenosine + L-Methionine + Formate + CO (R03472, EC 4.1.99.17). Catalysed by phosphomethylpyrimidine synthase: Psta_1377.
7) 4-Amino-2-methyl-5-(phosphooxymethyl)pyrimidine => 4-Amino-5-hydroxymethyl-2-methylpyrimidine diphosphate. Reaction R04509. No gene is listed for this step.
8) 4-Amino-5-hydroxymethyl-2-methylpyrimidine diphosphate + 2-(2-Carboxy-4-methylthiazol-5-yl)ethyl phosphate => Thiamin monophosphate. 4-Amino-5-hydroxymethyl-2-methylpyrimidine diphosphate + 2-(2-Carboxy-4-methylthiazol-5-yl)ethyl phosphate <=> Thiamin monophosphate + Diphosphate + CO2 (R10712, EC 2.5.1.3). Catalysed by thiamine-phosphate pyrophosphorylase: Psta_1882.
9) Thiamin monophosphate => Thiamin diphosphate. ATP + Thiamin monophosphate <=> ADP + Thiamin diphosphate (R00617, EC 2.7.4.16). Catalysed by thiamine-monophosphate kinase: Psta_3917.

## Further reactions
- Thiamin monophosphate => Thiamine. Thiamin monophosphate + H2O <=> Thiamine + Orthophosphate (R02135, EC 3.1.3.100). Catalysed by ribosome biogenesis GTPase / thiamine phosphate phosphatase: Psta_2967.
- 4-Amino-5-hydroxymethyl-2-methylpyrimidine diphosphate + 4-Methyl-5-(2-phosphooxyethyl)thiazole => Thiamin monophosphate. 4-Amino-5-hydroxymethyl-2-methylpyrimidine diphosphate + 4-Methyl-5-(2-phosphooxyethyl)thiazole <=> Diphosphate + Thiamin monophosphate (R03223, EC 2.5.1.3). Catalysed by thiamine-phosphate pyrophosphorylase: Psta_1882.
- Thiamin diphosphate => Thiamin monophosphate. Thiamin diphosphate + H2O <=> Thiamin monophosphate + Orthophosphate (R00615, EC 3.6.1.-). Catalysed by ribosome biogenesis GTPase / thiamine phosphate phosphatase: Psta_2967.
- Thiamin diphosphate => Thiamin triphosphate. Thiamin diphosphate + ADP <=> Thiamin triphosphate + AMP (R11319, EC 2.7.4.3). Catalysed by adenylate kinase: Psta_2621.
- Thiamine => 4-Amino-5-hydroxymethyl-2-methylpyrimidine + 5-(2-Hydroxyethyl)-4-methylthiazole. Thiamine + H2O <=> 4-Amino-5-hydroxymethyl-2-methylpyrimidine + 5-(2-Hydroxyethyl)-4-methylthiazole + H+ (R02133, EC 3.5.99.2). Catalysed by thiaminase (transcriptional activator TenA): Psta_0416.
- 4-Amino-5-aminomethyl-2-methylpyrimidine => 4-Amino-5-hydroxymethyl-2-methylpyrimidine. 4-Amino-5-aminomethyl-2-methylpyrimidine + H2O <=> 4-Amino-5-hydroxymethyl-2-methylpyrimidine + Ammonia (R09993, EC 3.5.99.2). Catalysed by thiaminase (transcriptional activator TenA): Psta_0416.
- D-Glyceraldehyde 3-phosphate + Pyruvate => 1-Deoxy-D-xylulose 5-phosphate. Pyruvate + D-Glyceraldehyde 3-phosphate <=> 1-Deoxy-D-xylulose 5-phosphate + CO2 (R05636, EC 2.2.1.7). Catalysed by 1-deoxy-D-xylulose-5-phosphate synthase: Psta_3970.
- [Enzyme]-cysteine + L-Cysteine => [Enzyme]-S-sulfanylcysteine. [Enzyme]-cysteine + L-Cysteine <=> [Enzyme]-S-sulfanylcysteine + L-Alanine (R07460, EC 2.8.1.7). Catalysed by cysteine desulfurase: Psta_1039, Psta_1652, Psta_2968.
